Carnitine shuttle

Organism: Gallus gallus
Source: Reactome R-GGA-200425; GO: carnitine shuttle (GO:0006853)

Inferred computationally, by protein orthology, from the curated human pathway; names of forms and residue numbers follow that pathway's proteins.

Parent pathway: Fatty acid metabolism

PMID: 10856709, 11257506

Steps, following the curated links (steps without a link are placed after those that make their inputs):

1. MID1IP1 binds THRSP
Reaction: THRSP (THRSPB) + MID1IP1 -> MID1IP1:THRSP
Compartment: cytosol
Enzyme or catalyst: THRSP (THRSPB), molecular function activator activity
Where:
  MID1IP1:THRSP = complex of THRSP (THRSPB), MID1IP1
PMID: 18556348, 24277613, 20233797

2. Formation of Malonyl-CoA from Acetyl-CoA
Reaction: Ac-CoA + ATP + HCO3- -> ADP + H+ + Pi + Mal-CoA
Compartment: cytosol
Enzyme or catalyst: Btn-ACACA:2Mn2+ polymer, acetyl-CoA carboxylase activity (active unit: Btn-ACACA) (EC 6.4.1.2)
Positive regulators: MID1IP1:THRSP | Citrate
Where:
  Ac-CoA = acetyl-CoA(4-)
  HCO3- = hydrogencarbonate
  Mal-CoA = malonyl-CoA(5-)
PMID: 10677481, 9099716, 17223360, 18556348, 24277613, 22123817, 20233797, 20457939
Follows, from another pathway: ACLY tetramer transforms CIT to Ac-CoA (in Fatty acyl-CoA biosynthesis)

3. Btn-ACACB:2Mn2+ polymer carboxylates Ac-CoA to form Mal-CoA
Reaction: Ac-CoA + ATP + HCO3- -> ADP + H+ + Pi + Mal-CoA
Compartment: cytosol
Enzyme or catalyst: Btn-ACACB:2Mn2+ polymer [mitochondrial outer membrane], acetyl-CoA carboxylase activity (active unit: Btn-ACACB) (EC 6.4.1.2)
Positive regulators: MID1IP1:THRSP | Citrate
PMID: 10677481, 17223360, 18556348, 24277613, 22123817, 20233797, 20457939
Follows, from another pathway: ACLY tetramer transforms CIT to Ac-CoA (in Fatty acyl-CoA biosynthesis)

4. SLC25A20 exports excess acyl-CAR
Reaction: Acyl-CAR [mitochondrial matrix] + CAR [mitochondrial intermembrane space] -> Acyl-CAR [mitochondrial intermembrane space] + CAR [mitochondrial matrix]
Enzyme or catalyst: SLC25A20 [mitochondrial inner membrane], carnitine:O-acyl-L-carnitine antiporter activity
Where:
  Acyl-CAR = any of ACAR, C12-CAR, L-PCARN
  ACAR = O-acetyl-L-carnitine
  C12-CAR = O-lauroyl-L-carnitine
  L-PCARN = O-palmitoyl-L-carnitine
  CAR = (R)-carnitine
PMID: 9654057, 9048718

5. CPT1A transfers PALM to CAR
Reaction: PALM-CoA [cytosol] + CAR [mitochondrial intermembrane space] -> L-PCAR [mitochondrial intermembrane space] + CoA-SH [cytosol]
Enzyme or catalyst: CPT1A [mitochondrial outer membrane], carnitine O-palmitoyltransferase activity (EC 2.3.1.21)
Positive regulators: RXRA:PPARD:atRA [nucleoplasm]
Inhibited by: Mal-CoA [cytosol]
Where:
  PALM-CoA = palmitoyl-CoA(4-)
  L-PCAR = O-palmitoyl-L-carnitine
  CoA-SH = coenzyme A(4-)
  RXRA:PPARD:atRA = complex of atRA, RXRA:PPARD
  atRA = all-trans-retinoic acid
  RXRA:PPARD = complex of PPARD, RXRA
PMID: 9344464, 11356169, 11790793, 9691089, 14711372, 22871568, 14517221
Follows, from another pathway: FABP5 dissociates from RXRA:PPARD:atRA (in Signaling by Retinoic Acid); a long-chain fatty acid + ATP + CoA => a long-chain fatty acyl-CoA + AMP + diphosphate (in Intracellular metabolism of fatty acids regulates insulin secretion)
Followed by: step 6

6. Exchange of acylcarnitine and carnitine across the inner mitochondrial membrane
Reaction: Acyl-CAR [mitochondrial intermembrane space] + CAR [mitochondrial matrix] -> Acyl-CAR [mitochondrial matrix] + CAR [mitochondrial intermembrane space]
Enzyme or catalyst: SLC25A20 [mitochondrial inner membrane], carnitine:O-acyl-L-carnitine antiporter activity
PMID: 9399886
Followed by: step 7

7. CPT2 converts acylcarnitine to acyl-CoA
Reaction: CoA + acylcarnitines -> C8-C18 Acyl-CoA + CAR
Compartment: mitochondrial matrix
Enzyme or catalyst: CPT2 [mitochondrial inner membrane], carnitine O-acyltransferase activity (EC 2.3.1)
Where:
  CoA = coenzyme A(4-)
  acylcarnitines = any of C12-CAR, L-PCARN
  C8-C18 Acyl-CoA = any of PalmCoA, LAU-CoA
  PalmCoA = palmitoyl-CoA(4-)
  LAU-CoA = lauroyl-CoA(4-)
PMID: 7711730, 20538056
Leads on, in another pathway, to: Beta oxidation of palmitoyl-CoA to myristoyl-CoA

8. (R)-carnitine(out) + Na(+)(out) = (R)-carnitine(in) + Na(+)(in)
Reaction: CAR [extracellular region] + Na+ [extracellular region] -> CAR [cytosol] + Na+ [cytosol]
Enzyme or catalyst: SLC22A5 [plasma membrane], carnitine transmembrane transporter activity
PMID: 9685390, 26828774, 9706223, 10559218

Genes (8): CPT1A, CPT2, MID1IP1, PPARD, RXRA, SLC22A5, SLC25A20, THRSPB